MapMan bin: RNA biosynthesis > transcriptional regulation > transcription factor (NAC)
Species: Cenchrus purpureus
Database: MapMan bin assignment (PLAZA 5.0)
Identifier: 15.5.17
Parent bin: RNA biosynthesis > transcriptional regulation

Genes assigned to this bin (306):
GWHGAORA062325, GWHGAORA043055, GWHGAORA020232, GWHGAORA063824, GWHGAORA022281, GWHGAORA054199, GWHGAORA008302, GWHGAORA003551, GWHGAORA020221, GWHGAORA046543, GWHGAORA020519, GWHGAORA056656, GWHGAORA018888, GWHGAORA001506, GWHGAORA037327, GWHGAORA017419, GWHGAORA050737, GWHGAORA038826, GWHGAORA046541, GWHGAORA021394, GWHGAORA063756, GWHGAORA042866, GWHGAORA010645, GWHGAORA056472, GWHGAORA013074,
GWHGAORA025695, GWHGAORA002138, GWHGAORA007922, GWHGAORA016258, GWHGAORA026766, GWHGAORA055091, GWHGAORA004195, GWHGAORA011958, GWHGAORA011139, GWHGAORA061907, GWHGAORA037975, GWHGAORA008153, GWHGAORA034378, GWHGAORA030707, GWHGAORA016796, GWHGAORA037991, GWHGAORA032117, GWHGAORA046035, GWHGAORA017769, GWHGAORA026088, GWHGAORA024251, GWHGAORA047112, GWHGAORA022245, GWHGAORA037754, GWHGAORA064216,
GWHGAORA050409, GWHGAORA048144, GWHGAORA013636, GWHGAORA030362, GWHGAORA022584, GWHGAORA065360, GWHGAORA043056, GWHGAORA040190, GWHGAORA005893, GWHGAORA050410, GWHGAORA019848, GWHGAORA061712, GWHGAORA050092, GWHGAORA013482, GWHGAORA054001, GWHGAORA005519, GWHGAORA007611, GWHGAORA038085, GWHGAORA039143, GWHGAORA033249, GWHGAORA063135, GWHGAORA049990, GWHGAORA035338, GWHGAORA034203, GWHGAORA042654,
GWHGAORA013508, GWHGAORA016074, GWHGAORA034496, GWHGAORA022937, GWHGAORA044318, GWHGAORA011140, GWHGAORA038005, GWHGAORA060618, GWHGAORA050418, GWHGAORA062608, GWHGAORA011299, GWHGAORA050087, GWHGAORA046215, GWHGAORA009925, GWHGAORA060006, GWHGAORA037122, GWHGAORA057347, GWHGAORA057799, GWHGAORA025853, GWHGAORA048531, GWHGAORA055813, GWHGAORA020820, GWHGAORA061791, GWHGAORA038968, GWHGAORA034157,
GWHGAORA047846, GWHGAORA064309, GWHGAORA035591, GWHGAORA024524, GWHGAORA003877, GWHGAORA064882, GWHGAORA030231, GWHGAORA026124, GWHGAORA020230, GWHGAORA022616, GWHGAORA064781, GWHGAORA020494, GWHGAORA012879, GWHGAORA014723, GWHGAORA026068, GWHGAORA022849, GWHGAORA037106, GWHGAORA053810, GWHGAORA017509, GWHGAORA005627, GWHGAORA027382, GWHGAORA020522, GWHGAORA016586, GWHGAORA012768, GWHGAORA044295,
GWHGAORA052910, GWHGAORA002108, GWHGAORA012375, GWHGAORA007303, GWHGAORA017889, GWHGAORA050089, GWHGAORA052711, GWHGAORA064918, GWHGAORA012139, GWHGAORA033114, GWHGAORA017786, GWHGAORA017785, GWHGAORA062042, GWHGAORA045685, GWHGAORA006611, GWHGAORA043481, GWHGAORA001812, GWHGAORA011185, GWHGAORA025150, GWHGAORA056092, GWHGAORA036448, GWHGAORA042958, GWHGAORA003138, GWHGAORA017393, GWHGAORA031200,
GWHGAORA050347, GWHGAORA007302, GWHGAORA003023, GWHGAORA042962, GWHGAORA065252, GWHGAORA045793, GWHGAORA045249, GWHGAORA051726, GWHGAORA048496, GWHGAORA023560, GWHGAORA042727, GWHGAORA041797, GWHGAORA009942, GWHGAORA062041, GWHGAORA030669, GWHGAORA062463, GWHGAORA064312, GWHGAORA032092, GWHGAORA059413, GWHGAORA033274, GWHGAORA020208, GWHGAORA035874, GWHGAORA019521, GWHGAORA028152, GWHGAORA036449,
GWHGAORA011253, GWHGAORA008162, GWHGAORA031157, GWHGAORA040225, GWHGAORA064441, GWHGAORA045534, GWHGAORA004002, GWHGAORA059891, GWHGAORA024218, GWHGAORA036905, GWHGAORA017722, GWHGAORA019658, GWHGAORA050088, GWHGAORA017281, GWHGAORA040744, GWHGAORA052303, GWHGAORA033941, GWHGAORA024005, GWHGAORA040527, GWHGAORA024645, GWHGAORA010733, GWHGAORA027384, GWHGAORA010862, GWHGAORA011166, GWHGAORA024545,
GWHGAORA028767, GWHGAORA013796, GWHGAORA036084, GWHGAORA040564, GWHGAORA030690, GWHGAORA053981, GWHGAORA032093, GWHGAORA022064, GWHGAORA010868, GWHGAORA003047, GWHGAORA008147, GWHGAORA061171, GWHGAORA022583, GWHGAORA063945, GWHGAORA056772, GWHGAORA008345, GWHGAORA019516, GWHGAORA031452, GWHGAORA045662, GWHGAORA016803, GWHGAORA061775, GWHGAORA053016, GWHGAORA020441, GWHGAORA061195, GWHGAORA016748,
GWHGAORA016259, GWHGAORA013958, GWHGAORA049986, GWHGAORA031156, GWHGAORA018311, GWHGAORA045756, GWHGAORA024145, GWHGAORA027673, GWHGAORA040189, GWHGAORA032094, GWHGAORA009207, GWHGAORA041859, GWHGAORA048495, GWHGAORA035568, GWHGAORA005626, GWHGAORA054192, GWHGAORA043697, GWHGAORA055815, GWHGAORA041735, GWHGAORA019828, GWHGAORA018869, GWHGAORA059070, GWHGAORA064796, GWHGAORA030832, GWHGAORA010732,
GWHGAORA050297, GWHGAORA017742, GWHGAORA002091, GWHGAORA002130, GWHGAORA023994, GWHGAORA045236, GWHGAORA022573, GWHGAORA044316, GWHGAORA044317, GWHGAORA003009, GWHGAORA044271, GWHGAORA030670, GWHGAORA047267, GWHGAORA036467, GWHGAORA040226, GWHGAORA020204, GWHGAORA028425, GWHGAORA060724, GWHGAORA003033, GWHGAORA017515, GWHGAORA043698, GWHGAORA022907, GWHGAORA042978, GWHGAORA051003, GWHGAORA050303,
GWHGAORA022615, GWHGAORA035586, GWHGAORA045727, GWHGAORA057809, GWHGAORA021873, GWHGAORA054248, GWHGAORA041722, GWHGAORA053795, GWHGAORA059585, GWHGAORA024002, GWHGAORA031187, GWHGAORA041002, GWHGAORA054306, GWHGAORA011175, GWHGAORA038946, GWHGAORA038519, GWHGAORA024491, GWHGAORA034713, GWHGAORA007687, GWHGAORA048212, GWHGAORA033236, GWHGAORA002051, GWHGAORA029120, GWHGAORA005898, GWHGAORA035438,
GWHGAORA017783, GWHGAORA049175, GWHGAORA025249, GWHGAORA013463, GWHGAORA028664, GWHGAORA044965
